One subsystem of Gut microbiome atlas model msp_1029, a genome-scale metabolic model of unclassified Clostridiales 5 (metagenomic species pangenome msp_1029): 6 reactions.
The model file names no subsystems; reactions are grouped by the subsystem or pathway that their identifiers have in BiGG, VMH, KEGG or MetaCyc, so a group may be only a fragment of its pathway.

1. beta-D-Glucoside glucohydrolase, EC 3.2.1.21
   H2O + CELB → 2 beta-D-Glucose  (cytosol)

2. 1,4-beta-D-Glucan glucohydrolase, EC 3.2.1.74, 3.2.1.21
   H2O + CELB → 2 D-Glucose  (cytosol)

3. ATP:alpha-D-glucose-1-phosphate adenyltransferase, EC 2.7.7.27
   ATP + Glucose-1-phosphate ⇌ PPi + ADPglucose  (cytosol)

4. D-Glucoside glucohydrolase, EC 3.2.1.21
   H2O + D-Glucoside → D-Glucose + ROH  (cytosol)

5. Protein-N(pai)-phosphohistidine:sugar N(pai)-phosphotransferase, EC 2.7.1.69
   H+ + Maltose + Protein N-pros-phosphohistidine → maltose-6-phosphate + Protein histidine  (cytosol)

6. rxn11965, EC 2.7.1.69
   H+ + TRHL + Protein N-pros-phosphohistidine → Trehalose 6-phosphate + Protein histidine  (cytosol)

Subsystem: Starch and sucrose metabolism